IMP biosynthesis via salvage pathway in Streptomyces toyocaensis

Class: Purine metabolism. Proteins placed by automatic annotation (unreviewed entries).

Sub-pathway: IMP from hypoxanthine
Step 1 of 1: hypoxanthine phosphoribosyltransferase (EC 2.4.2.8). Genes: BU52_15340 (A0A081XSB5)
  GMP + diphosphate = guanine + 5-phospho-alpha-D-ribose 1-diphosphate [RHEA:25424]
  IMP + diphosphate = hypoxanthine + 5-phospho-alpha-D-ribose 1-diphosphate [RHEA:17973]
